NUDT4B
Organism: Homo sapiens
Evidence: text mining, prediction, high-throughput screens or automatic expansion of pathway diagrams; not curated as such by hand
Identifier: A0A024RBG1
Protein name: Diphosphoinositol polyphosphate phosphohydrolase NUDT4B

Text-mined or predicted regulation:
Transcription factors without a cited paper, each regulates transcription of NUDT4B: FOXP1 [PAZAR, DoRothEA confidence D]